# Carbohydrate metabolism > sucrose metabolism > biosynthesis

Organism: Oryza sativa ssp. japonica
Source: MapMan bin assignment (PLAZA 5.0)

Carbohydrate metabolism > sucrose metabolism > biosynthesis > cytosolic triose-phosphate isomerase (2):
LOC4325211 LOC4327400

Carbohydrate metabolism > sucrose metabolism > biosynthesis > cytosolic fructose-bisphosphate aldolase (5):
- FBA1 (fructose-bisphosphate aldolase 1, cytoplasmic-like)
- LOC107277365 (fructose-bisphosphate aldolase 2, cytoplasmic-like)
- LOC4325027 (fructose-bisphosphate aldolase 3, cytoplasmic-like)
- LOC4341496 (fructose-bisphosphate aldolase 5, cytosolic)
- LOC4344545 (fructose-bisphosphate aldolase 6, cytosolic)

Carbohydrate metabolism > sucrose metabolism > biosynthesis > cytosolic fructose-1,6-bisphosphatase (1):
LOC4325071

Carbohydrate metabolism > sucrose metabolism > biosynthesis > cytosolic phosphoglucose isomerase (2):
LOC4334290 LOC4340677

Carbohydrate metabolism > sucrose metabolism > biosynthesis > cytosolic phosphoglucomutase (1):
- LOC4333895 (phosphoglucomutase, cytoplasmic 2)

Carbohydrate metabolism > sucrose metabolism > biosynthesis > cytosolic UDP-glucose pyrophosphorylase (3):
- LOC4328091 (UTP--glucose-1-phosphate uridylyltransferase)
- LOC4347800 (UTP--glucose-1-phosphate uridylyltransferase)
- LOC4326201 (UTP--glucose-1-phosphate uridylyltransferase)

Carbohydrate metabolism > sucrose metabolism > biosynthesis > sucrose-phosphate synthase (4):
- LOC4350151 (probable sucrose-phosphate synthase 5)
- LOC4324364 (probable sucrose-phosphate synthase 1)
- LOC4328527 (probable sucrose-phosphate synthase 2)
- LOC4345220 (probable sucrose-phosphate synthase 4)

Carbohydrate metabolism > sucrose metabolism > biosynthesis > sucrose-phosphate phosphatase (3):
- LOC4328274 (sucrose-phosphatase 2-like)
- LOC4325448 (probable sucrose-phosphatase 1)
- LOC4337789 (probable sucrose-phosphatase 3)

Identifier: 3.1.2
Parent bin: Carbohydrate metabolism > sucrose metabolism
Child terms with annotated genes: Carbohydrate metabolism > sucrose metabolism > biosynthesis > cytosolic triose-phosphate isomerase (2); Carbohydrate metabolism > sucrose metabolism > biosynthesis > cytosolic fructose-bisphosphate aldolase (5); Carbohydrate metabolism > sucrose metabolism > biosynthesis > cytosolic fructose-1,6-bisphosphatase (1); Carbohydrate metabolism > sucrose metabolism > biosynthesis > cytosolic phosphoglucose isomerase (2); Carbohydrate metabolism > sucrose metabolism > biosynthesis > cytosolic phosphoglucomutase (1); Carbohydrate metabolism > sucrose metabolism > biosynthesis > cytosolic UDP-glucose pyrophosphorylase (3); Carbohydrate metabolism > sucrose metabolism > biosynthesis > sucrose-phosphate synthase (4); Carbohydrate metabolism > sucrose metabolism > biosynthesis > sucrose-phosphate phosphatase (3)
